A KEGG organism pathway
Organism: Polynucleobacter asymbioticus (Prokaryotes > Bacteria > Betaproteobacteria > Polynucleobacter)
Derived from the reference map by orthology, which does not show that the pathway is active here.

[Reaction sequence 1]
1) Nitrate <=> Nitrite. Nitrite + Acceptor + H2O <=> Nitrate + Reduced acceptor (R00798, EC 1.7.99.-). Catalysed by assimilatory nitrate reductase catalytic subunit: Pnuc_1002.
2) Nitrite => Ammonia. Ammonia + 3 NAD+ + 2 H2O <=> Nitrite + 3 NADH + 3 H+ (R00787, EC 1.7.1.4). Catalysed by nitrite reductase [NAD(P)H] small subunit: Pnuc_1001; nitrite reductase [NAD(P)H] large subunit: Pnuc_1000. Alternatively: Ammonia + 3 NADP+ + 2 H2O <=> Nitrite + 3 NADPH + 3 H+ (R00789, EC 1.7.1.4). Catalysed by nitrite reductase [NAD(P)H] small subunit: Pnuc_1001; nitrite reductase [NAD(P)H] large subunit: Pnuc_1000.

[Further reactions]
  Ammonia => L-Glutamine. ATP + L-Glutamate + Ammonia <=> ADP + Orthophosphate + L-Glutamine (R00253, EC 6.3.1.2). Catalysed by glutamine synthetase: Pnuc_1255.
  L-Glutamate <=> Ammonia. L-Glutamate + NADP+ + H2O <=> 2-Oxoglutarate + Ammonia + NADPH + H+ (R00248, EC 1.4.1.13). Catalysed by glutamate synthase (NADPH) large chain: Pnuc_0094; glutamate synthase (NADPH) small chain: Pnuc_0095.
  L-Glutamine => L-Glutamate. 2 L-Glutamate + NADP+ <=> L-Glutamine + 2-Oxoglutarate + NADPH + H+ (R00114, EC 1.4.1.13). Catalysed by glutamate synthase (NADPH) large chain: Pnuc_0094; glutamate synthase (NADPH) small chain: Pnuc_0095.
  CO2 => HCO3-. HCO3- + H+ <=> CO2 + H2O (R10092, EC 4.2.1.1). Catalysed by carbonic anhydrase: Pnuc_2030; carbonic anhydrase: Pnuc_0412.
  HCO3- + Cyanate => Carbamate. Cyanate + H+ + HCO3- <=> CO2 + Carbamate (R03546, EC 4.2.1.104). Catalysed by cyanate lyase: Pnuc_0994.

[Other genes on the map]
  Pnuc_0997: ABC transporter nitrate-binding protein [K15576]
  Pnuc_0996: nitrate/nitrite transport system permease protein [K15577]
  Pnuc_0995: nitrate/nitrite transport system ATP-binding protein [K15578; EC 7.3.2.4]

The pathway described above: Nitrogen metabolism - Polynucleobacter asymbioticus
KEGG pathway pnu00910
Class: Metabolism > Energy metabolism

[Modules complete in this genome]
  Assimilatory nitrate reduction, nitrate => ammonia (M00531)
